Coenzyme metabolism > chlorophyll metabolism > chlorophyll biosynthesis > de novo phytyl-diphosphate biosynthesis > geranylgeranyl reductase (CHLP)
Glycine max, MapMan bin assignment (MapMan store resource 533)

Identifier: 7.13.1.8.1
Parent bin: Coenzyme metabolism > chlorophyll metabolism > chlorophyll biosynthesis > de novo phytyl-diphosphate biosynthesis

Genes assigned to this bin (3):
- LOC100779933 (geranylgeranyl diphosphate reductase, chloroplastic)
- LOC100787525 (geranylgeranyl diphosphate reductase, chloroplastic)
- LOC100814603 (geranylgeranyl diphosphate reductase, chloroplastic)
